One subsystem of Mesotoga_infera (FreilichLab/Supplementary_methanogenesis), a genome-scale metabolic model of Mesotoga infera: 4 reactions and 3 genes.
The model file names no subsystems; reactions are grouped by the subsystem or pathway that their identifiers have in BiGG, VMH, KEGG or MetaCyc, so a group may be only a fragment of its pathway.

reaction | equation | compartment | EC | gene rule | PMID
Palmitoyl-CoA:retinol O-acyltransferase | 11-cis-Retinol + Palmitoyl-CoA ⇌ 11-cis-Retinyl palmitate + CoA | cytosol_0 | 2.3.1.76 | fig_6666666_929605_peg_1554 | -
Retinol:NAD+ oxidoreductase | NAD + Retinol ⇌ NADH + H+ + Retinal | cytosol_0 | 1.1.1.1, 1.1.1.105 | fig_6666666_929605_peg_2449 or fig_6666666_929605_peg_1777 | -
Acyl-CoA:retinol O-acyltransferase | Acyl-CoA + Retinol ⇌ Retinyl ester + CoA | cytosol_0 | 2.3.1.76 | fig_6666666_929605_peg_1554 | -
Palmitoyl-CoA:retinol O-acyltransferase | Palmitoyl-CoA + Retinol ⇌ CoA + Retinol palmitate | cytosol_0 | 2.3.1.76 | fig_6666666_929605_peg_1554 | -

Subsystem: Retinol metabolism